Hydrogen sulfide biosynthesis in Embleya scabrispora

Class: Sulfur metabolism. Proteins placed by automatic annotation (unreviewed entries).

Sub-pathway: sulfite from sulfate
Step 2 of 3: adenylyl-sulfate kinase (EC 2.7.1.25). Genes: cysC (B4N89_05880, A0A1T3NUW3)
  adenosine 5'-phosphosulfate + ATP = 3'-phosphoadenylyl sulfate + ADP + H(+) [RHEA:24152]
